Pathway: Biotin metabolism - Francisella salimarina
KEGG pathway fsr00780
Organism: Francisella salimarina (Prokaryotes > Bacteria > other Gammaproteobacteria > Francisella)
The steps and any description are KEGG's general ones. This genome's genes are matched to them by orthology.
Class: Metabolism > Metabolism of cofactors and vitamins

Biotin (vitamin H or vitamin B7) is the essential cofactor of biotin-dependent carboxylases, such as pyruvate carboxylase and acetyl-CoA carboxylase. Mammals cannot synthesize biotin, while in bacteria, fungi, and plants it is synthesized from pimelate thioester through different pathways. In E. coli and many organisms, pimelate thioester is derived from malonyl-ACP. The pathway starts with the methylation to malonyl-ACP methyl ester, followed by the fatty acid chain elongation cycle to form pimeloyl-ACP methyl ester, which is then demethylated to form pimeloyl-ACP. Pimeloyl-ACP is converted to biotin through the final four steps in the biotin bicyclic ring assembly, which are conserved among biotin-producing organisms. In B. subtilis, biotin is derived from pimeloyl-ACP formed by oxidative cleavage of long-chain acyl-ACPs. Some bacteria synthesize biotin from pimeloyl-CoA derived from pimelate. Biotin is covalently attached to biotin-dependent carboxylase by biotin protein ligase, also known as holocarboxylase synthase in mammals, to form an active holocarboxylase. After degradation of the biotinylated carboxylase into biocytin, it is further degraded by biotinidase to release free biotin, which is recycled in holocarboxylase synthesis. Biotin is catabolized by beta-oxidation of the valeric acid side chain or oxidation of sulfur in the heterocyclic ring.

Biotin biosynthesis, pimeloyl-ACP/CoA => biotin (module M00123, complete in this genome)
Step 1: Pimeloyl-[acyl-carrier protein] => 8-Amino-7-oxononanoate. Pimeloyl-[acyl-carrier protein] + L-Alanine <=> 8-Amino-7-oxononanoate + Acyl-carrier protein + CO2 (R10124, EC 2.3.1.47). Catalysed by 8-amino-7-oxononanoate synthase: KQR59_05120.
Step 2: New starting compound: Pimeloyl-CoA => 8-Amino-7-oxononanoate. Pimeloyl-CoA + L-Alanine <=> 8-Amino-7-oxononanoate + CoA + CO2 (R03210, EC 2.3.1.47). Catalysed by 8-amino-7-oxononanoate synthase: KQR59_05120.
Step 3: 8-Amino-7-oxononanoate => 7,8-Diaminononanoate. S-Adenosyl-L-methionine + 8-Amino-7-oxononanoate <=> S-Adenosyl-4-methylthio-2-oxobutanoate + 7,8-Diaminononanoate (R03231, EC 2.6.1.62). Catalysed by adenosylmethionine---8-amino-7-oxononanoate aminotransferase: bioA (KQR59_05110).
Step 4: 7,8-Diaminononanoate => Dethiobiotin. ATP + 7,8-Diaminononanoate + CO2 <=> ADP + Orthophosphate + Dethiobiotin (R03182, EC 6.3.3.3). Catalysed by dethiobiotin synthetase: bioD (KQR59_05130).
Step 5: Dethiobiotin => Biotin. Dethiobiotin + Sulfur donor + 2 S-Adenosyl-L-methionine + 2 e- + 2 H+ <=> Biotin + 2 L-Methionine + 2 5'-Deoxyadenosine (R01078, EC 2.8.1.6). Catalysed by biotin synthase: bioB (KQR59_05115).

Pimeloyl-ACP biosynthesis, BioC-BioH pathway, malonyl-ACP => pimeloyl-ACP (module M00572, partly present)
Step 1: Malonyl-[acyl-carrier protein] => Malonyl-[acp] methyl ester. S-Adenosyl-L-methionine + Malonyl-[acyl-carrier protein] <=> S-Adenosyl-L-homocysteine + Malonyl-[acp] methyl ester (R09543, EC 2.1.1.197). Catalysed by malonyl-CoA O-methyltransferase: KQR59_02190, KQR59_05125.
Step 2: Malonyl-[acp] methyl ester => 3-Ketoglutaryl-[acp] methyl ester. Malonyl-[acp] methyl ester + Malonyl-[acyl-carrier protein] <=> 3-Ketoglutaryl-[acp] methyl ester + CO2 + Acyl-carrier protein (R10115, EC 2.3.1.179, 2.3.1.41). Catalysed by 3-oxoacyl-[acyl-carrier-protein] synthase I: KQR59_08055; 3-oxoacyl-[acyl-carrier-protein] synthase II: fabF (KQR59_06885), KQR59_08040.
Step 3: 3-Ketoglutaryl-[acp] methyl ester => 3-Hydroxyglutaryl-[acp] methyl ester. 3-Ketoglutaryl-[acp] methyl ester + NADPH + H+ <=> 3-Hydroxyglutaryl-[acp] methyl ester + NADP+ (R10116, EC 1.1.1.100). Catalysed by 3-oxoacyl-[acyl-carrier protein] reductase: fabG (KQR59_06875), fabG (KQR59_08045).
Step 4: 3-Hydroxyglutaryl-[acp] methyl ester => Enoylglutaryl-[acp] methyl ester. 3-Hydroxyglutaryl-[acp] methyl ester <=> Enoylglutaryl-[acp] methyl ester + H2O (R10117, EC 4.2.1.59). Catalysed by 3-hydroxyacyl-[acyl-carrier-protein] dehydratase: fabZ (KQR59_07700), KQR59_08090.
Step 5: Enoylglutaryl-[acp] methyl ester => Glutaryl-[acp] methyl ester. Enoylglutaryl-[acp] methyl ester + NADPH + H+ <=> Glutaryl-[acp] methyl ester + NADP+ (R10118, EC 1.3.1.10). Catalysed by enoyl-[acyl-carrier protein] reductase I: KQR59_06285.
Step 6: Glutaryl-[acp] methyl ester => 3-Ketopimeloyl-[acp] methyl ester. Glutaryl-[acp] methyl ester + Malonyl-[acyl-carrier protein] <=> 3-Ketopimeloyl-[acp] methyl ester + CO2 + Acyl-carrier protein (R10119, EC 2.3.1.179, 2.3.1.41). Catalysed by 3-oxoacyl-[acyl-carrier-protein] synthase I: KQR59_08055; 3-oxoacyl-[acyl-carrier-protein] synthase II: fabF, KQR59_08040.
Step 7: 3-Ketopimeloyl-[acp] methyl ester => 3-Hydroxypimeloyl-[acp] methyl ester. 3-Ketopimeloyl-[acp] methyl ester + NADPH + H+ <=> 3-Hydroxypimeloyl-[acp] methyl ester + NADP+ (R10120, EC 1.1.1.100). Catalysed by 3-oxoacyl-[acyl-carrier protein] reductase: fabG.
Step 8: 3-Hydroxypimeloyl-[acp] methyl ester => Enoylpimeloyl-[acp] methyl ester. 3-Hydroxypimeloyl-[acp] methyl ester <=> Enoylpimeloyl-[acp] methyl ester + H2O (R10121, EC 4.2.1.59). Catalysed by 3-hydroxyacyl-[acyl-carrier-protein] dehydratase: fabZ, KQR59_08090.
Step 9: Enoylpimeloyl-[acp] methyl ester => Pimeloyl-[acyl-carrier protein] methyl ester. Enoylpimeloyl-[acp] methyl ester + NADPH + H+ <=> Pimeloyl-[acyl-carrier protein] methyl ester + NADP+ (R10122, EC 1.3.1.10). Catalysed by enoyl-[acyl-carrier protein] reductase I: KQR59_06285.
Step 10: Pimeloyl-[acyl-carrier protein] methyl ester => Pimeloyl-[acyl-carrier protein]. Reaction R09725. No gene is listed for this step.

Further reactions
8-Amino-7-(carboxyamino)nonanoate => Dethiobiotin. 8-Amino-7-(carboxyamino)nonanoate + ATP <=> Dethiobiotin + ADP + Orthophosphate (R12934, EC 6.3.3.3). Catalysed by dethiobiotin synthetase: bioD.
Biotin => Biotinyl-5'-AMP. ATP + Biotin <=> Diphosphate + Biotinyl-5'-AMP (R01074, EC 6.3.4.15). Catalysed by BirA family transcriptional regulator, biotin operon repressor / biotin---[acetyl-CoA-carboxylase] ligase: KQR59_02775, KQR59_05135.
Biotinyl-5'-AMP => Holo-[carboxylase]. Biotinyl-5'-AMP + Apo-[carboxylase] <=> AMP + Holo-[carboxylase] (R05145, EC 6.3.4.15). Catalysed by BirA family transcriptional regulator, biotin operon repressor / biotin---[acetyl-CoA-carboxylase] ligase: KQR59_02775, KQR59_05135.

Modules complete in this genome
Biotin biosynthesis, pimeloyl-ACP/CoA => biotin (M00123)
